One subsystem of EMBL GEMs Methylovulum psychrotolerans HV10 M2, a genome-scale metabolic model of Methylovulum psychrotolerans HV10 M2: 4 reactions and 5 genes.
The model file names no subsystems; reactions are grouped by the subsystem or pathway that their identifiers have in BiGG, VMH, KEGG or MetaCyc, so a group may be only a fragment of its pathway.

reaction | equation | compartment | EC | gene rule | PMID
Glutamine synthetase | ATP + L-Glutamate + Ammonium => ADP + L-Glutamine + H+ + Phosphate | cytosol | 6.3.1.2 | WP_088619357.1 or WP_088619445.1 | -
Glutaminase | L-Glutamine + H2O => L-Glutamate + Ammonium | cytosol | 6.3.5.5 | WP_088619753.1 | -
Glutamate Decarboxylase | L-Glutamate + H+ => 4-Aminobutanoate + CO2 | cytosol | 4.1.1.15 | WP_088621057.1 | -
Glutamate dehydrogenase  NAD | L-Glutamate + H2O + NAD+ => 2-Oxoglutarate + H+ + NADH + Ammonium | cytosol | 1.4.1.4 | WP_088619797.1 | -

Subsystem: Glutamate metabolism